Organism: Malaciobacter molluscorum LMG 25693. Proteins placed by automatic annotation (unreviewed entries).

Member: UDP-N-acetylglucosamine diphosphorylase (EC 2.7.7.23); glucosamine-1-phosphate N-acetyltransferase (EC 2.3.1.157). Genes: glmU (CPU12_12830, A0A2G1DEW1)
  N-acetyl-alpha-D-glucosamine 1-phosphate + UTP + H(+) = UDP-N-acetyl-alpha-D-glucosamine + diphosphate [RHEA:13509]
  alpha-D-glucosamine 1-phosphate + acetyl-CoA = N-acetyl-alpha-D-glucosamine 1-phosphate + CoA + H(+) [RHEA:13725]
Member: UDP-3-O-(3-hydroxymyristoyl)glucosamine N-acyltransferase (EC 2.3.1.191). Genes: lpxD (CPU12_09500, A0A2G1DGT9)
  a UDP-3-O-[(3R)-3-hydroxyacyl]-alpha-D-glucosamine + a (3R)-hydroxyacyl-[ACP] = a UDP-2-N,3-O-bis[(3R)-3-hydroxyacyl]-alpha-D-glucosamine + holo-[ACP] + H(+) [RHEA:53836]

Pathway: LPS lipid A biosynthesis (bacterial outer membrane biogenesis) in Malaciobacter molluscorum LMG 25693.
